Organism: Litoreibacter arenae DSM 19593. Proteins placed by automatic annotation (unreviewed entries).

Sub-pathway: glutathione from L-cysteine and L-glutamate
Step 2 of 2: glutathione synthase (EC 6.3.2.3). Genes: gshB (thalar_00098, S9QPM4)
  gamma-L-glutamyl-L-cysteine + glycine + ATP = glutathione + ADP + phosphate + H(+) [RHEA:13557]

Pathway: glutathione biosynthesis (sulfur metabolism) in Litoreibacter arenae DSM 19593.
